Pathway: C5-Branched dibasic acid metabolism - Tunicatimonas pelagia
KEGG pathway tpel00660
Organism: Tunicatimonas pelagia (Prokaryotes > Bacteria > Bacteroidota > Tunicatimonas)
Projected from a reference pathway through KEGG orthologs, so not all of it need apply to this organism.
Class: Metabolism > Carbohydrate metabolism

Isoleucine biosynthesis, pyruvate => 2-oxobutanoate (module M00535, partly present):
Step 1: Pyruvate => (R)-2-Methylmalate. Reaction R07399. No gene is listed for this step.
Step 2: (R)-2-Methylmalate <=> 2-Methylmaleate. (R)-2-Methylmalate <=> 2-Methylmaleate + H2O (R03896, EC 4.2.1.35). Catalysed by 3-isopropylmalate/(R)-2-methylmalate dehydratase large subunit: leuC (P0M28_02465); 3-isopropylmalate/(R)-2-methylmalate dehydratase small subunit: leuD (P0M28_02455).
Step 3: 2-Methylmaleate <=> D-erythro-3-Methylmalate. 2-Methylmaleate + H2O <=> D-erythro-3-Methylmalate (R03898, EC 4.2.1.35). Catalysed by 3-isopropylmalate/(R)-2-methylmalate dehydratase large subunit: leuC; 3-isopropylmalate/(R)-2-methylmalate dehydratase small subunit: leuD.
Step 4: D-erythro-3-Methylmalate <=> 2-Oxobutanoate. 2-Oxobutanoate + CO2 + NADH + H+ <=> D-erythro-3-Methylmalate + NAD+ (R00994, EC 1.1.1.85). Catalysed by 3-isopropylmalate dehydrogenase: leuB (P0M28_02450).

Further reactions:
  Pyruvate => (S)-2-Acetolactate. (S)-2-Acetolactate + CO2 <=> 2 Pyruvate (R00226, EC 2.2.1.6). Catalysed by acetolactate synthase I/II/III large subunit: ilvB (P0M28_02440); acetolactate synthase I/III small subunit: ilvN (P0M28_02430).
  Itaconate <=> Itaconyl-CoA. ATP + Itaconate + CoA <=> ADP + Orthophosphate + Itaconyl-CoA (R02404, EC 6.2.1.5). Catalysed by succinyl-CoA synthetase alpha subunit: sucD (P0M28_12245); succinyl-CoA synthetase beta subunit: sucC (P0M28_05090).
